Pathway: Benzoate degradation - Janthinobacterium lividum
KEGG pathway jlv00362
Organism: Janthinobacterium lividum (Prokaryotes > Bacteria > Betaproteobacteria > Janthinobacterium)
The steps and any description are KEGG's general ones. This genome's genes are matched to them by orthology.
Class: Metabolism > Xenobiotics biodegradation and metabolism

Catechol ortho-cleavage, catechol => 3-oxoadipate (module M00568, partly present)
1. Catechol => cis,cis-Muconate. Reaction R00817. No gene is listed for this step.
2. cis,cis-Muconate <=> (S)-5-Oxo-2,5-dihydrofuran-2-acetate (R06989, EC 5.5.1.1). Catalysed by muconate cycloisomerase: G3257_06370.
3. (S)-5-Oxo-2,5-dihydrofuran-2-acetate <=> 2-Oxo-2,3-dihydrofuran-5-acetate (R06990, EC 5.3.3.4). Catalysed by muconolactone D-isomerase: catC (G3257_06375).
4. 2-Oxo-2,3-dihydrofuran-5-acetate => 3-Oxoadipate. 2-Oxo-2,3-dihydrofuran-5-acetate + H2O <=> 3-Oxoadipate (R02991, EC 3.1.1.24). Catalysed by 3-oxoadipate enol-lactonase: pcaD (G3257_06380), G3257_06960.

Further reactions
* Cyclohexane-1-carboxylate => trans-4-Hydroxycyclohexanecarboxylate. Cyclohexane-1-carboxylate + 2 Reduced ferredoxin + Oxygen + 2 H+ <=> trans-4-Hydroxycyclohexanecarboxylate + 2 Oxidized ferredoxin + H2O (R13327, EC 1.14.15.40). Catalysed by ferredoxin, 2Fe-2S: fdx (G3257_15485), fdx (G3257_21535).
* 3-Oxoadipate => 3-Oxoadipyl-CoA. Succinyl-CoA + 3-Oxoadipate <=> Succinate + 3-Oxoadipyl-CoA (R02990, EC 2.8.3.6). Catalysed by 3-oxoadipate CoA-transferase, alpha subunit: G3257_25435; 3-oxoadipate CoA-transferase, beta subunit: G3257_25430.
* 3-Oxoadipyl-CoA => Succinyl-CoA + Acetyl-CoA. Succinyl-CoA + Acetyl-CoA <=> CoA + 3-Oxoadipyl-CoA (R00829, EC 2.3.1.16, 2.3.1.174). Catalysed by acetyl-CoA acyltransferase: G3257_03790, G3257_16510; 3-oxoadipyl-CoA thiolase: pcaF (G3257_25425), pcaF (G3257_26335).
* 2-Carboxy-2,5-dihydro-5-oxofuran-2-acetate <=> 2-Oxo-2,3-dihydrofuran-5-acetate. 2-Carboxy-2,5-dihydro-5-oxofuran-2-acetate <=> 2-Oxo-2,3-dihydrofuran-5-acetate + CO2 (R03470, EC 4.1.1.44). Catalysed by 4-carboxymuconolactone decarboxylase: G3257_14410, G3257_26440.
* Pimeloyl-CoA => 6-Carboxyhex-2-enoyl-CoA. Pimeloyl-CoA + NAD+ <=> 6-Carboxyhex-2-enoyl-CoA + NADH + H+ (R05311, EC 1.3.1.62). Catalysed by pimeloyl-CoA dehydrogenase large subunit: G3257_18795; pimeloyl-CoA dehydrogenase small subunit: G3257_18790.
* 3-Hydroxypimeloyl-CoA => 3-Oxopimeloyl-CoA. 3-Hydroxypimeloyl-CoA + NAD+ <=> 3-Oxopimeloyl-CoA + NADH + H+ (R05305, EC 1.1.1.35). Catalysed by 3-hydroxyacyl-CoA dehydrogenase: G3257_03780, G3257_16550.
* 3-Oxopimeloyl-CoA => Glutaryl-CoA. 3-Oxopimeloyl-CoA + CoA <=> Glutaryl-CoA + Acetyl-CoA (R05586, EC 2.3.1.16). Catalysed by acetyl-CoA acyltransferase: G3257_03790, G3257_16510.
* Glutaryl-CoA => Crotonoyl-CoA. Glutaryl-CoA + Electron-transferring flavoprotein <=> Crotonoyl-CoA + Reduced electron-transferring flavoprotein + CO2 (R02488, EC 1.3.8.6). Catalysed by glutaryl-CoA dehydrogenase: G3257_27500.
* (S)-3-Hydroxybutanoyl-CoA => Acetoacetyl-CoA. (S)-3-Hydroxybutanoyl-CoA + NADP+ <=> Acetoacetyl-CoA + NADPH + H+ (R01976, EC 1.1.1.157). Catalysed by 3-hydroxybutyryl-CoA dehydrogenase: paaC (G3257_26350).
* Acetoacetyl-CoA => Acetyl-CoA. 2 Acetyl-CoA <=> CoA + Acetoacetyl-CoA (R00238, EC 2.3.1.16, 2.3.1.9). Catalysed by acetyl-CoA C-acetyltransferase: G3257_00760, G3257_02025; acetyl-CoA acyltransferase: G3257_03790, G3257_16510.
